Cellular respiration > oxidative phosphorylation > NADH dehydrogenase complex > non-core modules > component NduFS5
Cenchrus purpureus, MapMan bin assignment (PLAZA 5.0)

Identifier: 2.4.1.4.4
Parent bin: Cellular respiration > oxidative phosphorylation > NADH dehydrogenase complex > non-core modules

Genes assigned to this bin (2):
- GWHGAORA012334
- GWHGAORA037284
